Lipoprotein biosynthesis (signal peptide cleavage) in Nitrosomonas europaea ATCC 19718

Class: Protein modification. Proteins placed by automatic annotation (unreviewed entries).

Other members. Genes: lspA (NE1148, Q82VE4)
